EMBL GEMs Bartonella grahamii as4aup: Glycine, serine, alanine, and threonine metabolism
Organism: Bartonella grahamii as4aup
3 reactions and 2 genes.
The model file names no subsystems; reactions are grouped by the subsystem or pathway that their identifiers have in BiGG, VMH, KEGG or MetaCyc, so a group may be only a fragment of its pathway.

1. HSDx, EC 1.1.1.3
   L-Homoserine + NAD+ <=> L-Aspartate 4-semialdehyde + H+ + NADH  (cytosol)
   Genes: WP_015856517.1

2. L-allo-Threonine Aldolase, EC 4.1.2.5
   L-Allo-threonine => Acetaldehyde + Glycine  (cytosol)
   Genes: WP_015856457.1

3. Threonine aldolase, EC 4.1.2.5
   L-Threonine => Acetaldehyde + Glycine  (cytosol)
   Genes: WP_015856457.1